Organism: Kosakonia cowanii JCM 10956 = DSM 18146. Proteins placed by automatic annotation (unreviewed entries).

Sub-pathway: acetyl-CoA from acetate
Step 1 of 2: acetate kinase (EC 2.7.2.1). Genes: ackA (BWI95_21075, A0A830Z5C0)
  acetate + ATP = acetyl phosphate + ADP [RHEA:11352]
Step 2 of 2: phosphate acetyltransferase (EC 2.3.1.8). Genes: BWI95_21080 (A0A830Z9M7)
  acetyl-CoA + phosphate = acetyl phosphate + CoA [RHEA:19521]

Pathway: acetyl-CoA biosynthesis (metabolic intermediate biosynthesis) in Kosakonia cowanii JCM 10956 = DSM 18146.
